Lysine metabolism in Pseudoxanthomonas spadix BD a59
Subsystem of EMBL GEMs Pseudoxanthomonas spadix BD a59, a genome-scale metabolic model of Pseudoxanthomonas spadix BD a59. It holds 16 reactions and 8 genes.
The model file names no subsystems; reactions are grouped by the subsystem or pathway that their identifiers have in BiGG, VMH, KEGG or MetaCyc, so a group may be only a fragment of its pathway.

reaction | equation | compartment | EC | gene rule | PMID
LYSMO: Lysine oxygenase | L-Lysine + O2 -> CO2 + H+ + H2O + 5-Aminopentanamide | cytosol | 1.13.12.2 | - | -
APENTAMAH | H2O + 5-Aminopentanamide -> 5-Aminopentanoate + Ammonia | cytosol | 3.5.1.30 | WP_014160672.1 | -
APTNAT: 5-aminopentanoate:2-oxoglutarate aminotransferase | 2-Oxoglutarate + 5-Aminopentanoate <-> L-Glutamate + 5-Oxopentanoate | cytosol | 2.6.1.48 | - | -
AATA: 2 aminoadipate transaminase | L-Glutamate + 2 Oxoadipate <-> 2-Oxoglutarate + L 2 Aminoadipate | cytosol | 2.6.1.39 | - | -
DLYSOXGAT: D Lysine2 oxoglutarate aminotransferase | 2-Oxoglutarate + D-Lysine <-> D-Glutamate + 6-Amino-2-oxohexanoate | cytosol | - | - | -
AOXHEXCYCL: PPD2CSPp spontaneous cyclization reaction | 6-Amino-2-oxohexanoate <-> H2O + Delta1-Piperideine-2-carboxylate | cytosol | - | - | -
1PPDCRc: L PipecolateNADP 2 oxidoreductase | H+ + NADPH + Delta1-Piperideine-2-carboxylate -> NADP+ + L-Pipecolate | cytosol | 1.5.1.21 | - | -
LPCOXc: L Pipecolateoxygen 1 6 oxidoreductase | O2 + L-Pipecolate -> H+ + Hydrogen peroxide + 2,3,4,5-Tetrahydropyridine-2-carboxylate | cytosol | 1.5.3.7 | - | -
AADSACYCL: AAPSAS | H+ + H2O + 2,3,4,5-Tetrahydropyridine-2-carboxylate <-> L 2 Aminoadipate 6 semialdehyde | cytosol | 1.2.1.31, 1.4.1.18 | - | -
AASAD3: L-aminoadipate-semialdehyde dehydrogenase (NADH) | H2O + NAD+ + L 2 Aminoadipate 6 semialdehyde -> 2 H+ + NADH + L 2 Aminoadipate | cytosol | 1.2.1.31 | WP_014161745.1 | -
OXPTNDH: Glutarate-semialdehyde:NAD+ oxidoreductase | H2O + NAD+ + 5-Oxopentanoate -> 2 H+ + NADH + Glutarate | cytosol | 1.2.1.20 | WP_014160372.1 or WP_014161120.1 | -
GLCOAS: Glutaryl-CoA synthetase | ATP + CoA + Glutarate -> ADP + Phosphate + Glutaryl-CoA | cytosol | 6.2.1.6 | WP_014159883.1 | -
GLUTCOADHc: Glutaryl-CoA dehydrogenase (citosol) | FAD + H+ + Glutaryl-CoA -> Crotonoyl-CoA + CO2 + FADH2 | cytosol | 1.3.99.7 | WP_014160633.1 | -
LYSRC: Lysine racemase | L-Lysine <-> D-Lysine | cytosol | 5.1.1.9 | - | -
OXOADLR: 2 Oxoadipatelipoamde 2 oxidoreductase decarboxylating and acceptor succinylating | H+ + 2 Oxoadipate + Lipoamide -> CO2 + S-Glutaryldihydrolipoamide | cytosol | 1.2.4.2 | WP_014160417.1 | -
GLCOASYNT: Glutaryl CoAdihydrolipoamide S succinyltransferase | CoA + S-Glutaryldihydrolipoamide -> Dihydrolipoamide + Glutaryl-CoA | cytosol | 2.3.1.61 | WP_014160418.1 | -

Genes: WP_014161745.1, WP_014160672.1, WP_014159883.1, WP_014160418.1, WP_014160633.1, WP_014160417.1, WP_014160372.1, WP_014161120.1